Organism: Balnearium lithotrophicum. Proteins placed by automatic annotation (unreviewed entries).

Member: UDP-N-acetylglucosamine diphosphorylase (EC 2.7.7.23); glucosamine-1-phosphate N-acetyltransferase (EC 2.3.1.157). Genes: glmU (SAMN06269117_1098, A0A521BZC7)
  N-acetyl-alpha-D-glucosamine 1-phosphate + UTP + H(+) = UDP-N-acetyl-alpha-D-glucosamine + diphosphate [RHEA:13509]
  alpha-D-glucosamine 1-phosphate + acetyl-CoA = N-acetyl-alpha-D-glucosamine 1-phosphate + CoA + H(+) [RHEA:13725]
Member: UDP-3-O-(3-hydroxymyristoyl)glucosamine N-acyltransferase (EC 2.3.1.191). Genes: lpxD (SAMN06269117_10532, A0A521BG36)
  a UDP-3-O-[(3R)-3-hydroxyacyl]-alpha-D-glucosamine + a (3R)-hydroxyacyl-[ACP] = a UDP-2-N,3-O-bis[(3R)-3-hydroxyacyl]-alpha-D-glucosamine + holo-[ACP] + H(+) [RHEA:53836]

Pathway: LPS lipid A biosynthesis (bacterial outer membrane biogenesis) in Balnearium lithotrophicum.
